phaeogem Chrysoparadoxa australica: long chain fatty acid ester synthesis (engineered)
Organism: Chrysoparadoxa australica
3 reactions and 26 genes.

1. Pyruvate carboxy-lyase (RXN-6161)
   pyruvate + H+ -> acetaldehyde + CO2  (cytosol)
   Genes: C_australica_Contig_261_12_1

2. Palmitate:CoA ligase (AMP-forming) (RXN-7904)
   a long-chain fatty acid + CoA + ATP -> a long-chain fatty acyl-CoA + diphosphate + AMP  (cytosol)
   Genes: (C_australica_Contig_1609_2_3) or (C_australica_Contig_231_1_1) or (C_australica_Contig_65_34_1) or (C_australica_Contig_1544_6_1) or (C_australica_Contig_1147_2_6) or (C_australica_Contig_999_9_2) or (C_australica_Contig_16486_1_1) or (C_australica_Contig_211_3_1) or (C_australica_Contig_21416_1_1 and C_australica_Contig_2979_1_1 and C_australica_Contig_3760_1_1) or (C_australica_Contig_1348_1_5) or (C_australica_Contig_2979_1_1) or (C_australica_Contig_1712_2_1) or (C_australica_Contig_3710_1_1) or (C_australica_Contig_12965_1_1) or (C_australica_Contig_7345_1_1) or (C_australica_Contig_3149_3_1 and C_australica_Contig_2723_1_1 and C_australica_Contig_1147_2_6) or (C_australica_Contig_815_2_2) or (C_australica_Contig_8781_1_1) or (C_australica_Contig_16909_1_1) or (C_australica_Contig_18120_1_1) or (C_australica_Contig_3515_1_1) or (C_australica_Contig_14616_1_1)

3. ethanol—long-chain acyl CoA acyltransferase (RXN-12639)
   a long-chain fatty acyl-CoA + ethanol -> a long-chain acyl ethyl ester + CoA  (cytosol)
   Genes: C_australica_Contig_26_3_1